Proteasomal Pup-dependent pathway in Actinokineospora cianjurensis

Class: Protein degradation. Proteins placed by automatic annotation (unreviewed entries).

Other members. Genes: prcB (CLV68_3594, A0A421B3W6), prcA (CLV68_3593, A0A421B408), pafA (CLV68_3590, A0A421B496), pup (CLV68_3595, A0A421B4A7)
